Streptomyces sp. LX-29

Carbohydrate-active enzymes of this genome, by CAZy family (locus or protein name [GenBank protein]).
Taxonomy ID: 2900152
Lineage: cellular organisms; Bacteria; Bacillati; Actinomycetota; Actinomycetes; Kitasatosporales; Streptomycetaceae; Streptomyces; unclassified Streptomyces
Glycoside Hydrolases (GH) in 66 proteins; GlycosylTransferases (GT) in 54 proteins; Polysaccharide Lyases (PL) in 2 proteins; Carbohydrate Esterases (CE) in 6 proteins; Auxiliary Activitys (AA) in 1 proteins; Carbohydrate-Binding Modules (CBM) in 24 proteins

GH2
  LRS74_04985 [WFB06469.1]
GH3
  LRS74_10805 [WFB07489.1]
  LRS74_03935 [WFB06291.1]
  LRS74_23890 [WFB09748.1]
  LRS74_22000 [WFB09417.1]
GH4
  LRS74_22765 [WFB09554.1]
  LRS74_30660 [WFB10920.1]
GH5
  LRS74_28580 [WFB10546.1]
  LRS74_30355 [WFB10871.1]
  LRS74_31655 [WFB11940.1]
GH6
  LRS74_07240 [WFB06861.1]
  LRS74_27370 [WFB10343.1]
  LRS74_21310 [WFB09293.1]
GH13
  LRS74_24700 [WFB09884.1]
  LRS74_24680 [WFB09880.1]
  LRS74_09810 (TreS) [WFB07310.1]
  LRS74_07475 (TreY) [WFB06902.1]
  LRS74_09805 [WFB07309.1]
  LRS74_02605 [WFB06050.1]
GH15
  LRS74_18180 [WFB08754.1]
  LRS74_26845 [WFB11869.1]
  LRS74_26525 [WFB10202.1]
  LRS74_32065 [WFB11159.1]
GH20
  LRS74_21900 [WFB11773.1]
  LRS74_19625 [WFB09005.1]
GH23
  LRS74_17945 [WFB08712.1]
  LRS74_24120 [WFB09788.1]
GH25
  LRS74_10540 [WFB07443.1]
  LRS74_26450 [WFB11859.1]
  LRS74_09700 [WFB07290.1]
GH27+CBM51
  LRS74_04675 [WFB06415.1]
GH31
  LRS74_04070 [WFB06313.1]
GH33
  LRS74_06600 [WFB06750.1]
  LRS74_24565 [WFB09861.1]
GH38
  LRS74_31640 [WFB11087.1]
GH39
  LRS74_27155 [WFB10305.1]
GH77
  LRS74_22800 (MalQ) (fragment) [WFB09559.1]
GH84+CBM32
  LRS74_22790 [WFB11786.1]
GH85
  LRS74_31645 [WFB11088.1]
GH89+CBM108
  LRS74_24730 [WFB09889.1]
GH92
  LRS74_07705 [WFB11521.1]
GH101
  LRS74_25840 [WFB10079.1]
GH114
  LRS74_27070 [WFB11875.1]
GH154
  LRS74_04990 [WFB11471.1]
GH176
  LRS74_08200 [WFB11529.1]
GH178
  LRS74_24270 [WFB09815.1]
GHnc
  LRS74_27420 [WFB10350.1]
  LRS74_31145 [WFB11929.1]
  LRS74_11095 [WFB11584.1]
  LRS74_25945 [WFB10097.1]
  LRS74_26685 [WFB10234.1]
  LRS74_03800 [WFB06267.1]
GHnc+CBM50
  LRS74_26940 [WFB10271.1]
  LRS74_31635 [WFB11086.1]
  LRS74_20050 [WFB09075.1]
  LRS74_10415 [WFB07420.1]
  LRS74_32035 [WFB11951.1]
GT1
  LRS74_28445 [WFB10524.1]
  LRS74_02145 [WFB05965.1]
  LRS74_02965 [WFB11433.1]
  LRS74_07425 (MgT) [WFB06895.1]
  LRS74_32805 [WFB11286.1]
  LRS74_10365 [WFB07410.1]
  LRS74_01755 [WFB05891.1]
GT2
  LRS74_31030 [WFB10983.1]
  LRS74_21320 [WFB09295.1]
  LRS74_20695 [WFB09185.1]
  LRS74_05065 [WFB06481.1]
  LRS74_19720 [WFB09023.1]
  LRS74_20405 [WFB09134.1]
  LRS74_27175 [WFB10307.1]
  LRS74_20690 [WFB09184.1]
  LRS74_27375 [WFB10344.1]
  LRS74_20470 [WFB09146.1]
  LRS74_02575 [WFB06044.1]
  LRS74_04505 [WFB06382.1]
  LRS74_17315 [WFB08611.1]
GT4
  LRS74_05600 [WFB06577.1]
  LRS74_25295 [WFB09987.1]
  LRS74_18325 (MshA) [WFB08779.1]
  LRS74_27405 [WFB10348.1]
  LRS74_26835 [WFB10254.1]
  LRS74_23825 [WFB09738.1]
  LRS74_04215 [WFB06336.1]
  LRS74_26975 [WFB10274.1]
  LRS74_27380 [WFB10345.1]
  LRS74_13395 [WFB07936.1]
  LRS74_13390 [WFB07935.1]
  LRS74_30955 [WFB10969.1]
  LRS74_31120 (PelF) [WFB10999.1]
  LRS74_24260 [WFB09813.1]
  LRS74_30995 [WFB10976.1]
GT20
  LRS74_18675 [WFB08841.1]
GT28
  LRS74_28915 [WFB10608.1]
  LRS74_25550 (MurG) [WFB10030.1]
  LRS74_33295 [WFB11364.1]
GT35
  LRS74_09800 (GlgP) [WFB07308.1]
GT39
  LRS74_12225 [WFB11604.1]
GT51
  LRS74_11685 [WFB11596.1]
  LRS74_21185 [WFB09271.1]
  LRS74_15185 [WFB08250.1]
  LRS74_16390 [WFB08452.1]
  LRS74_07560 [WFB06917.1]
  LRS74_27460 [WFB10358.1]
GT81
  LRS74_18680 [WFB08842.1]
GT87
  LRS74_12800 [WFB07825.1]
GT87+GT87
  LRS74_24180 [WFB11807.1]
GT119
  LRS74_23010 (RodA) [WFB11792.1]
  LRS74_16675 [WFB08498.1]
GTnc
  LRS74_27170 [WFB10306.1]
  LRS74_06235 [WFB11495.1]
PL8
  LRS74_09355 [WFB07231.1]
PL12
  LRS74_30980 [WFB10974.1]
CE4
  LRS74_30010 [WFB10806.1]
  LRS74_10475 [WFB07431.1]
CE7
  LRS74_31960 [WFB11142.1]
CE9
  LRS74_18640 (NagA) [WFB08838.1]
CE14
  LRS74_11350 (MshB) [WFB07581.1]
  LRS74_11930 (McA) [WFB07680.1]
AA10
  LRS74_27090 [WFB10293.1]
CBM2+GH18
  LRS74_10110 [WFB07365.1]
  LRS74_21825 [WFB09386.1]
  LRS74_12550 [WFB07784.1]
CBM12
  LRS74_31455 [WFB11055.1]
CBM13
  LRS74_29240 [WFB10664.1]
  LRS74_11660 [WFB07638.1]
  LRS74_01070 (fragment) [WFB05764.1]
  LRS74_01560 [WFB05855.1]
CBM16+GH18
  LRS74_11835 [WFB07665.1]
CBM35
  LRS74_18625 [WFB08835.1]
CBM48+GH13
  LRS74_09820 (GlgB) [WFB11561.1]
  LRS74_24715 (PulA) [WFB09886.1]
  LRS74_07500 (TreZ) [WFB06907.1]
  LRS74_09745 (GlgX) [WFB07298.1]
  LRS74_07470 (GlgX) [WFB06901.1]
CBM50
  LRS74_32285 [WFB11193.1]